Pag.A14G001240.1.v3.1
Organism: Populus alba x Populus glandulosa

Ligands in cell-cell communication lists:
Pag.B03G002106.2.v3.1: listed by PlantPhoneDB; from orthologs